Menaquinone biosynthesis in Leucobacter triazinivorans

Class: Quinol/quinone metabolism. Proteins placed by automatic annotation (unreviewed entries).

Sub-pathway: menaquinol from 1,4-dihydroxy-2-naphthoate
Step 1 of 2: 1,4-dihydroxy-2-naphthoate polyprenyltransferase (EC 2.5.1.74). Genes: menA (EVS81_10940, A0A4P6KFM6)
  an all-trans-polyprenyl diphosphate + 1,4-dihydroxy-2-naphthoate + H(+) = a 2-demethylmenaquinol + CO2 + diphosphate [RHEA:26478]
Step 2 of 2: demethylmenaquinone methyltransferase (EC 2.1.1.163). Genes: ubiE (EVS81_10410, A0A4P6KGK5)
  a 2-demethylmenaquinol + S-adenosyl-L-methionine = a menaquinol + S-adenosyl-L-homocysteine + H(+) [RHEA:42640]

Not placed at a step:
Member: o-succinylbenzoate synthase (EC 4.2.1.113). Genes: menC (EVS81_10920, A0A4P6KFZ7)
  (1R,6R)-6-hydroxy-2-succinyl-cyclohexa-2,4-diene-1-carboxylate = 2-succinylbenzoate + H2O [RHEA:10196]
Member: 2-succinyl-5-enolpyruvyl-6-hydroxy-3-cyclohexene-1-carboxylic-acid synthase (EC 2.2.1.9). Genes: menD (EVS81_10395, A0A4P6KIG3)
  isochorismate + 2-oxoglutarate + H(+) = 5-enolpyruvoyl-6-hydroxy-2-succinyl-cyclohex-3-ene-1-carboxylate + CO2 [RHEA:25593]
Member: 1,4-dihydroxy-2-naphthoyl-CoA synthase (EC 4.1.3.36). Genes: menB (EVS81_10930, A0A4P6KI86)
  2-succinylbenzoyl-CoA + H(+) = 1,4-dihydroxy-2-naphthoyl-CoA + H2O [RHEA:26562]
